Entner-Doudoroff pathway I in Schizocladia ischiensis
Subsystem of phaeogem Schizocladia ischiensis, a genome-scale metabolic model of Schizocladia ischiensis. It holds 7 reactions and 38 genes.

1. 2-Phospho-D-glycerate hydro-lyase
   2-phospho-D-glycerate <-> phosphoenolpyruvate + H2O  (cytosol)
   Genes: (S_ischiensis_contig1_610_1) or (S_ischiensis_contig10_1634_1) or (S_ischiensis_contig10_1634_1 and S_ischiensis_contig1_610_1)

2. ATP:pyruvate O2-phosphotransferase
   H+ + phosphoenolpyruvate + ADP -> pyruvate + ATP  (cytosol)
   Genes: (S_ischiensis_contig15_3767_1) or (S_ischiensis_contig38_11517_1) or (S_ischiensis_contig1_613_1) or (S_ischiensis_contig25_7899_1)

3. D-Glyceraldehyde-3-phosphate:NAD+ oxidoreductase(phosphorylating)
   D-glyceraldehyde 3-phosphate + phosphate + NAD+ <-> H+ + 3-phospho-D-glyceroyl phosphate + NADH  (cytosol)
   Genes: (S_ischiensis_contig28_8547_1) or (S_ischiensis_contig28_8585_1) or (S_ischiensis_contig26_8070_1) or (S_ischiensis_contig14_3355_1) or (S_ischiensis_contig41_12563_1) or (S_ischiensis_contig108_1924_1)

4. ATP:3-phospho-D-glycerate 1-phosphotransferase
   3-phospho-D-glycerate + ATP <-> 3-phospho-D-glyceroyl phosphate + ADP  (cytosol)
   Genes: (S_ischiensis_contig105_1848_1 and S_ischiensis_contig38_11646_1) or (S_ischiensis_contig1_1027_1 and S_ischiensis_contig1_93_1) or (S_ischiensis_contig9_20834_1) or (S_ischiensis_contig38_11646_1) or (S_ischiensis_contig105_1848_1) or (S_ischiensis_contig1_93_1) or (S_ischiensis_contig24_7540_1) or (S_ischiensis_contig1_1027_1) or (S_ischiensis_contig62_17056_1) or (S_ischiensis_contig24_7539_1) or (S_ischiensis_contig2_5182_1) or (S_ischiensis_contig24_7539_1 and S_ischiensis_contig24_7540_1) or (S_ischiensis_contig3_9115_1 and S_ischiensis_contig78_19127_1)

5. D-Glucose-6-phosphate:NADP+ 1-oxoreductase
   NADP+ + D-glucopyranose 6-phosphate -> 6-phospho D-glucono-1,5-lactone + NADPH + H+  (cytosol)
   Genes: (S_ischiensis_contig3_9284_1) or (S_ischiensis_contig1_338_1) or (S_ischiensis_contig23_7313_1)

6. 6-Phospho-D-glucono-1,5-lactone lactonohydrolase
   6-phospho D-glucono-1,5-lactone + H2O -> H+ + D-gluconate 6-phosphate  (cytosol)
   Genes: (S_ischiensis_contig56_15521_1) or (S_ischiensis_contig97_21122_1)

7. 2-Phospho-D-glycerate 2,3-phosphomutase
   2-phospho-D-glycerate <-> 3-phospho-D-glycerate  (cytosol)
   Genes: (S_ischiensis_contig79_19177_1) or (S_ischiensis_contig71_18492_1) or (S_ischiensis_contig78_19143_1) or (S_ischiensis_contig21_6406_1) or (S_ischiensis_contig49_13891_1) or (S_ischiensis_contig3_8999_1) or (S_ischiensis_contig24_7584_1) or (S_ischiensis_contig56_15667_1) or (S_ischiensis_contig3_9369_1) or (S_ischiensis_contig31_9972_1)

Genes: S_ischiensis_contig1_610_1, S_ischiensis_contig10_1634_1, S_ischiensis_contig56_15521_1, S_ischiensis_contig97_21122_1, S_ischiensis_contig28_8547_1, S_ischiensis_contig28_8585_1, S_ischiensis_contig26_8070_1, S_ischiensis_contig14_3355_1, S_ischiensis_contig41_12563_1, S_ischiensis_contig108_1924_1, S_ischiensis_contig3_9284_1, S_ischiensis_contig1_338_1, S_ischiensis_contig23_7313_1, S_ischiensis_contig15_3767_1, S_ischiensis_contig38_11517_1, S_ischiensis_contig1_613_1, S_ischiensis_contig25_7899_1, S_ischiensis_contig105_1848_1, S_ischiensis_contig38_11646_1, S_ischiensis_contig1_1027_1, S_ischiensis_contig1_93_1, S_ischiensis_contig9_20834_1, S_ischiensis_contig24_7540_1, S_ischiensis_contig62_17056_1, S_ischiensis_contig24_7539_1, S_ischiensis_contig2_5182_1, S_ischiensis_contig3_9115_1, S_ischiensis_contig78_19127_1, S_ischiensis_contig79_19177_1, S_ischiensis_contig71_18492_1, S_ischiensis_contig78_19143_1, S_ischiensis_contig21_6406_1, S_ischiensis_contig49_13891_1, S_ischiensis_contig3_8999_1, S_ischiensis_contig24_7584_1, S_ischiensis_contig56_15667_1, S_ischiensis_contig3_9369_1, S_ischiensis_contig31_9972_1